Organism: Ipomoea triloba

Inferred computationally, by protein orthology, from the curated rice pathway; names of forms and residue numbers follow that pathway's proteins.

Steps in order:

Step 1: Mannokinase
Inputs: Man + ATP
Outputs: Man6P + ADP
Compartment: cytosol
Catalyst: Homologues of hexokinase 3 (LOC_OS01G71320), mannokinase activity (EC 2.7.1.7)
Where:
  Man = D-mannopyranose
  Man6P = D-mannopyranose 6-phosphate(2-)
  Homologues of hexokinase 3 (LOC_OS01G71320) = any of itb14g13510, LOC116024803
Leads to: step 3, step 2
Leads on, in another pathway, to: mannose-6-phosphate->fructose-6-phosphate

Step 2: Conversion of F6P to M6P
Inputs: Fru(6)P
Outputs: Man6P
Compartment: cytosol
Catalyst: Homologues of mannose-6-phosphate isomerase, mannose-6-phosphate isomerase activity (EC 5.3.1.8)
Where:
  Fru(6)P = beta-D-fructofuranose 6-phosphate(2-)
  Homologues of mannose-6-phosphate isomerase = any of LOC116012605, LOC116000460
Follows, from another pathway: Conversion of G6P to F6P
Leads to: step 3

Step 3: Conversion of M6P to M1P
Inputs: Man6P
Outputs: alpha-D-mannose 1-phosphate
Compartment: cytosol
Catalyst: Homologues of phosphomannomutase, phosphomannomutase activity (EC 5.4.2.8)
Where:
  Homologues of phosphomannomutase = any of itb04g01470, itb04g01480, LOC115995820
Leads on, in another pathway, to: Conversion of M1P to GDP-mannose

Members (7): LOC115995820, LOC116000460, LOC116012605, LOC116024803, itb04g01470, itb04g01480, itb14g13510

Name of the pathway: GDP-mannose metabolism
Plant Reactome R-ITR-1119628

Part of: Carbohydrate metabolism